Organism: Sequoiadendron giganteum
Source: MapMan bin assignment (PLAZA 5.0)

Genes assigned to this bin (1):
- SEGI_31183

MapMan bin: Protein biosynthesis > organelle machinery > mitochondrial ribosome > large ribosomal subunit proteome > component mtRPL17
Identifier: 17.7.1.1.16
Parent bin: Protein biosynthesis > organelle machinery > mitochondrial ribosome > large ribosomal subunit proteome
